Oxidative phosphorylation in Chionis minor

Class: Energy metabolism. Proteins placed by automatic annotation (unreviewed entries).

Other members. Genes: Cox5a (CHIMIN_R11547, A0A7K7F7F6), Cox6a1 (CHIMIN_R08903, A0A7K7F808), Cox4i1 (CHIMIN_R00795, A0A7K7FFI7), Cox7c (CHIMIN_R10275, A0A7K7FRA6), Cox7b (CHIMIN_R03436, A0A7K7FVY2)
